L-proline biosynthesis in Erpetoichthys calabaricus

Class: Amino-acid biosynthesis. Proteins placed by automatic annotation (unreviewed entries).

Sub-pathway: L-glutamate 5-semialdehyde from L-glutamate
Step 2 of 2: glutamate-5-semialdehyde dehydrogenase (EC 1.2.1.41); glutamate 5-kinase (EC 2.7.2.11). Genes: ALDH18A1 (A0A8C4RQ28)
  L-glutamate 5-semialdehyde + phosphate + NADP(+) = L-glutamyl 5-phosphate + NADPH + H(+) [RHEA:19541]
  L-glutamate + ATP = L-glutamyl 5-phosphate + ADP [RHEA:14877]

Sub-pathway: L-glutamate 5-semialdehyde from L-ornithine
Step 1 of 1: ornithine aminotransferase (EC 2.6.1.13). Genes: OAT (A0A8C4SBE2)
  a 2-oxocarboxylate + L-ornithine = L-glutamate 5-semialdehyde + an L-alpha-amino acid [RHEA:13877]
  L-ornithine + 2-oxoglutarate = L-glutamate 5-semialdehyde + L-glutamate [RHEA:25160]

Sub-pathway: L-proline from L-glutamate 5-semialdehyde
Step 1 of 1: pyrroline-5-carboxylate reductase (EC 1.5.1.2). Genes: PYCR3 (A0A8C4SGA1), PYCR1 (A0A8C4SPJ6)
  L-proline + NADP(+) = (S)-1-pyrroline-5-carboxylate + NADPH + 2 H(+) [RHEA:14109]
  L-proline + NAD(+) = (S)-1-pyrroline-5-carboxylate + NADH + 2 H(+) [RHEA:14105]
